Thiamine metabolism in Thermoanaerobacter brockii subsp. finnii (strain ATCC 43586 / DSM 3389 / AKO-1)
Subsystem of Path2Models BMID000000141766, a genome-scale metabolic model of Thermoanaerobacter brockii subsp. finnii (strain ATCC 43586 / DSM 3389 / AKO-1). It holds 11 reactions and 11 genes.
The model assigns no subsystems; reactions are grouped by the KEGG pathway of their KEGG reaction, so a group may be only a fragment of its pathway. Arrows are two-way because the pipeline did not curate directions.

1. ATP:thiamine-diphosphate phosphotransferase (MNXR55955_i), EC 2.7.4.15, 2.7.6.2
   Thiamin triphosphate + ADP <=> ATP + Thiamine diphosphate  (intracellular)
   Genes: Thebr_1339

2. ATP:thiamine diphosphotransferase (MNXR59170_i), EC 2.7.6.2
   H(+) + AMP + Thiamine diphosphate <=> ATP + Thiamine  (intracellular)
   Genes: Thebr_1339

3. Thiamin-triphosphate phosphohydrolase (MNXR55944_i), EC 3.6.1.28
   Thiamin triphosphate + H2O <=> H(+) + Thiamine diphosphate + phosphate  (intracellular)
   Genes: Thebr_1339

4. L-cysteine:[ThiI] sulfurtransferase (MNXR48815_i), EC 2.8.1.7
   L-cysteine zwitterion + [Enzyme]-cysteine <=> L-alanine zwitterion + [Enzyme]-S-sulfanylcysteine  (intracellular)
   Genes: Thebr_0125 or Thebr_0288 or Thebr_0819 or Thebr_1959

5. R07461 (MNXR17315_i)
   [Enzyme]-S-sulfanylcysteine + C15813 <=> C15814  (intracellular)
   Genes: Thebr_0820

6. ATP:4-methyl-5-(2-hydroxyethyl)-thiazole 2-phosphotransferase (MNXR2946_i), EC 2.7.1.50
   H(+) + ADP + 4-methyl-5-(2-phosphonatooxyethyl)thiazole(2-) <=> ATP + 5-(2-hydroxyethyl)-4-methylthiazole  (intracellular)
   Genes: Thebr_1694

7. ATP:4-amino-2-methyl-5-phosphomethylpyrimidine phosphotransferase (MNXR55840_i), EC 2.7.4.7
   2-Methyl-4-amino-5-hydroxymethylpyrimidine diphosphate + ADP <=> ATP + 4-amino-2-methyl-5-phosphonatomethylpyrimidine(2-)  (intracellular)
   Genes: Thebr_1696

8. ATP:4-amino-5-hydroxymethyl-2-methylpyrimidine 5-phosphotransferase (MNXR2985_i), EC 2.7.1.49
   H(+) + ADP + 4-amino-2-methyl-5-phosphonatomethylpyrimidine(2-) <=> ATP + 4-amino-5-hydroxymethyl-2-methylpyrimidine  (intracellular)
   Genes: Thebr_1696

9. R03472 (MNXR15334_i)
   4-amino-5-hydroxymethyl-2-methylpyrimidine <=> 5-amino-1-(5-phosphonato-D-ribosyl)imidazol-3-ium  (intracellular)
   Genes: Thebr_0511

10. 2-methyl-4-amino-5-hydroxymethylpyrimidine-diphosphate:4-methyl-5-(2-phosphoethyl)-thiazole 2-methyl-4-aminopyridine-5-methenyltransferase (MNXR55960_i), EC 2.5.1.3
   H(+) + 2-Methyl-4-amino-5-hydroxymethylpyrimidine diphosphate + 4-methyl-5-(2-phosphonatooxyethyl)thiazole(2-) <=> diphosphate(3-) + thiamine(1+) monophosphate(2-)  (intracellular)
   Genes: Thebr_1695

11. 1-Deoxy-D-xylulose-5-phosphate pyruvate-lyase (carboxylating) (MNXR1819_i), EC 2.2.1.7
   H(+) + pyruvate + D-glyceraldehyde 3-phosphate <=> CO(2) + 1-deoxy-D-xylulose 5-phosphate(2-)  (intracellular)
   Genes: Thebr_1130

Genes: Thebr_1339, Thebr_0820, Thebr_0125, Thebr_0288, Thebr_0819, Thebr_1959, Thebr_0511, Thebr_1694, Thebr_1696, Thebr_1695, Thebr_1130